One subsystem of EMBL GEMs Dysgonomonas capnocytophagoides DSM 22835, a genome-scale metabolic model of Dysgonomonas capnocytophagoides DSM 22835: 7 reactions and 4 genes.
The model file names no subsystems; reactions are grouped by the subsystem or pathway that their identifiers have in BiGG, VMH, KEGG or MetaCyc, so a group may be only a fragment of its pathway.

- 2 S-Adenosyl-L-methionine + Coproporphyrinogen III + 2 NADPH + 2 Ferredoxin (oxidized form 4:2) => 2 CO2 + 2 5'-Deoxyadenosine + 2 H+ + 2 L-Methionine + 2 NADP+ + Protoporphyrinogen IX + 2 Ferredoxin (reduced form 4:2) in the cytosol. Oxygen Independent coproporphyrinogen-III oxidase, encoded by WP_026625497.1.
- 3 FAD + Protoporphyrinogen IX => 3 FADH2 + Protoporphyrin in the cytosol. Protoporphyrinogen oxidase (anaerobic, FAD), encoded by WP_026627242.1.
- 4-Amino-5-hydroxymethyl-2-methylpyrimidine + CTP => 4-Amino-2-methyl-5-phosphomethylpyrimidine + CDP + H+ in the cytosol. Hydroxymethylpyrimidine kinase (CTP), encoded by WP_026626530.1.
- 4-Amino-5-hydroxymethyl-2-methylpyrimidine + UTP => 4-Amino-2-methyl-5-phosphomethylpyrimidine + H+ + UDP in the cytosol. Hydroxymethylpyrimidine kinase (UTP), encoded by WP_026626530.1.
- 4-Amino-5-hydroxymethyl-2-methylpyrimidine + GTP => 4-Amino-2-methyl-5-phosphomethylpyrimidine + GDP + H+ in the cytosol. Hydroxymethylpyrimidine kinase (GTP), encoded by WP_026626530.1.
- FADH2 + H+ + 5,10-Methylenetetrahydrofolate => 5-Methyltetrahydrofolate + FAD in the cytosol. 5,10-methylenetetrahydrofolate reductase (FADH2) (EC 1.7.99.5), no gene assigned.
- D-4'-Phosphopantothenate + CTP + L-Cysteine => N-((R)-4-Phosphopantothenoyl)-L-cysteine + CDP + H+ + Phosphate in the cytosol. Phosphopantothenate-cysteine ligase (EC 6.3.2.5), encoded by WP_026625502.1.

Subsystem: Vitamins and Cofactor Biosynthesis